# Motor proteins - Penicillium digitatum
KEGG pathway pdp04814
Organism: Penicillium digitatum (Eukaryotes > Fungi > Ascomycetes > Eurotiomycetes)
Derived from the reference map by orthology, which does not show that the pathway is active here.
Class: Cellular Processes > Cell motility

## Genes
- PDIP_60040: Dynein heavy chain [K10413]
- PDIP_61240: Dynein intermediate chain, putative [K10415]
- PDIP_51800: Dynein family protein [K10416]
- PDIP_79170: Dynactin, putative [K04648]
- PDIP_74890: Dynactin Arp1 p62 subunit RO2, putative [K10426]
- PDIP_75460: Dynactin Arp1 p25 subunit [K10427]
- PDIP_44070: Actin-related protein ArpA [K16575]
- PDIP_47220: F-actin capping protein alpha subunit, putative [K10364]
- PDIP_83510: F-actin capping protein beta subunit [K10365]
- PDIP_34680: Microtubule binding protein HOOK3, putative [K16536]
- PDIP_63480: Tubulin alpha-1 subunit [K07374]
- PDIP_27420: Tubulin beta, putative [K07375]
- PDIP_27780: Gamma tubulin, putative [K10389]
- PDIP_46500: Kinesin family protein (KinA), putative [K10396; EC 5.6.1.3]
- PDIP_02940: Kinesin family protein [K10392]
- PDIP_55280: Kinesin family protein (BimC), putative [K10398]
- PDIP_01790: Kinesin family protein (KipA), putative [K11498]
- PDIP_71830: Kinesin family protein [K10401]
- PDIP_78240: Kinesin-like protein klpA [K10405; EC 5.6.1.4]
- PDIP_03310: Myosin I MyoA/Myo5 [K10356]
- PDIP_22230: Class V myosin (Myo4), putative [K10357]
- PDIP_51590: Myosin type II heavy chain, putative [K10352]
- PDIP_18200: Actin, gamma [K10355]
- PDIP_82470: Tropomyosin, putative [K17945]
